Lysine biosynthesis - Schizophyllum commune
KEGG pathway scm00300
Organism: Schizophyllum commune (Eukaryotes > Fungi > Basidiomycetes > Agaricomycetes)
Projected from a reference pathway through KEGG orthologs, so not all of it need apply to this organism.
Class: Metabolism > Amino acid metabolism

## Lysine biosynthesis, AAA pathway, 2-oxoglutarate => 2-aminoadipate => lysine (module M00030, complete in this genome)
1) 2-Oxoglutarate + Acetyl-CoA => (R)-2-Hydroxybutane-1,2,4-tricarboxylate. Acetyl-CoA + H2O + 2-Oxoglutarate <=> (R)-2-Hydroxybutane-1,2,4-tricarboxylate + CoA (R00271, EC 2.3.3.14). Catalysed by homocitrate synthase: SCHCODRAFT_02503178 (SCHCO_02503178).
2) (R)-2-Hydroxybutane-1,2,4-tricarboxylate <=> (Z)-But-1-ene-1,2,4-tricarboxylate. (R)-2-Hydroxybutane-1,2,4-tricarboxylate <=> (Z)-But-1-ene-1,2,4-tricarboxylate + H2O (R03444, EC 4.2.1.-). Catalysed by homoaconitase: SCHCODRAFT_02697228 (SCHCO_02697228).
3) (Z)-But-1-ene-1,2,4-tricarboxylate <=> Homoisocitrate. Homoisocitrate <=> (Z)-But-1-ene-1,2,4-tricarboxylate + H2O (R04371, EC 4.2.1.36). Catalysed by homoaconitate hydratase: SCHCODRAFT_02541718 (SCHCO_02541718).
4) Homoisocitrate <=> 2-Oxoadipate. Homoisocitrate + NAD+ <=> 2-Oxoadipate + CO2 + NADH + H+ (R01934, EC 1.1.1.87). Catalysed by homoisocitrate dehydrogenase: SCHCODRAFT_02623734 (SCHCO_02623734).
5) 2-Oxoadipate <=> L-2-Aminoadipate. L-2-Aminoadipate + 2-Oxoglutarate <=> 2-Oxoadipate + L-Glutamate (R01939, EC 2.6.1.39). Catalysed by aromatic amino acid aminotransferase I / 2-aminoadipate transaminase: SCHCODRAFT_02482695 (SCHCO_02482695), SCHCODRAFT_02623001 (SCHCO_02623001), SCHCODRAFT_02626718 (SCHCO_02626718), SCHCODRAFT_02681983 (SCHCO_02681983).
6) L-2-Aminoadipate => L-2-Aminoadipate adenylate. L-2-Aminoadipate + ATP <=> L-2-Aminoadipate adenylate + Diphosphate (R03098, EC 1.2.1.95). Catalysed by L-2-aminoadipate reductase: SCHCODRAFT_02637370 (SCHCO_02637370).
7) L-2-Aminoadipate adenylate => alpha-Aminoadipoyl-S-acyl enzyme. L-2-Aminoadipate adenylate + Holo-Lys2 <=> alpha-Aminoadipoyl-S-acyl enzyme + AMP (R04863, EC 1.2.1.95). Catalysed by L-2-aminoadipate reductase: SCHCODRAFT_02637370.
8) alpha-Aminoadipoyl-S-acyl enzyme => L-2-Aminoadipate 6-semialdehyde. alpha-Aminoadipoyl-S-acyl enzyme + NADPH + H+ <=> L-2-Aminoadipate 6-semialdehyde + Holo-Lys2 + NADP+ (R04390, EC 1.2.1.95). Catalysed by L-2-aminoadipate reductase: SCHCODRAFT_02637370.
9) L-2-Aminoadipate 6-semialdehyde <=> N6-(L-1,3-Dicarboxypropyl)-L-lysine. N6-(L-1,3-Dicarboxypropyl)-L-lysine + NADP+ + H2O <=> L-Glutamate + L-2-Aminoadipate 6-semialdehyde + NADPH + H+ (R02315, EC 1.5.1.10). Catalysed by spermidine synthase / saccharopine dehydrogenase (NADP+, L-glutamate-forming): SCHCODRAFT_02542524 (SCHCO_02542524), SCHCODRAFT_02628453 (SCHCO_02628453).
10) N6-(L-1,3-Dicarboxypropyl)-L-lysine <=> L-Lysine. N6-(L-1,3-Dicarboxypropyl)-L-lysine + NAD+ + H2O <=> L-Lysine + 2-Oxoglutarate + NADH + H+ (R00715, EC 1.5.1.7). Catalysed by saccharopine dehydrogenase (NAD+, L-lysine forming): SCHCODRAFT_02612998 (SCHCO_02612998).

## Further reactions
L-Aspartate => 4-Phospho-L-aspartate. ATP + L-Aspartate <=> ADP + 4-Phospho-L-aspartate (R00480, EC 2.7.2.4). Catalysed by aspartate kinase: SCHCODRAFT_01215796 (SCHCO_01215796).
4-Phospho-L-aspartate => L-Aspartate 4-semialdehyde. L-Aspartate 4-semialdehyde + Orthophosphate + NADP+ <=> 4-Phospho-L-aspartate + NADPH + H+ (R02291, EC 1.2.1.11). Catalysed by aspartate-semialdehyde dehydrogenase: SCHCODRAFT_02620861 (SCHCO_02620861).
L-Homoserine <=> L-Aspartate 4-semialdehyde. L-Homoserine + NAD+ <=> L-Aspartate 4-semialdehyde + NADH + H+ (R01773, EC 1.1.1.3). Catalysed by homoserine dehydrogenase: SCHCODRAFT_02640553 (SCHCO_02640553).
L-Homoserine <=> L-Aspartate 4-semialdehyde. L-Homoserine + NADP+ <=> L-Aspartate 4-semialdehyde + NADPH + H+ (R01775, EC 1.1.1.3). Catalysed by homoserine dehydrogenase: SCHCODRAFT_02640553.

## Modules complete in this genome
Lysine biosynthesis, AAA pathway, 2-oxoglutarate => 2-aminoadipate => lysine (M00030)
Lysine biosynthesis, 2-oxoglutarate => 2-oxoadipate (M00433)
